One carbon pool by folate - Chlorocebus sabaeus (green monkey)
KEGG pathway csab00670
Organism: Chlorocebus sabaeus (green monkey) (Eukaryotes > Animals > Mammals > Primates)
Genes are placed on KEGG's reference pathway by orthology. The organism may not use every step.
Class: Metabolism > Metabolism of cofactors and vitamins

C1-unit interconversion, eukaryotes (module M00141, complete in this genome)
1) Tetrahydrofolate <=> 5,10-Methylenetetrahydrofolate. 5,10-Methylenetetrahydrofolate + Glycine + H2O <=> Tetrahydrofolate + L-Serine (R00945, EC 2.1.2.1). Catalysed by glycine hydroxymethyltransferase: SHMT1 (103242492), SHMT2 (103238558).
2) 5,10-Methylenetetrahydrofolate <=> 5,10-Methenyltetrahydrofolate. 5,10-Methylenetetrahydrofolate + NADP+ <=> 5,10-Methenyltetrahydrofolate + NADPH (R01220, EC 1.5.1.5). Catalysed by methylenetetrahydrofolate dehydrogenase (NADP+) / methenyltetrahydrofolate cyclohydrolase / formyltetrahydrofolate synthetase: MTHFD1 (103229163). Alternatively: 5,10-Methylenetetrahydrofolate + NAD+ <=> 5,10-Methenyltetrahydrofolate + NADH (R01218, EC 1.5.1.15). Catalysed by methylenetetrahydrofolate dehydrogenase(NAD+) / 5,10-methenyltetrahydrofolate cyclohydrolase: MTHFD2L (103235800), MTHFD2 (103220037).
3) 5,10-Methenyltetrahydrofolate <=> 10-Formyltetrahydrofolate. 5,10-Methenyltetrahydrofolate + H2O <=> 10-Formyltetrahydrofolate + H+ (R01655, EC 3.5.4.9). Catalysed by methylenetetrahydrofolate dehydrogenase (NADP+) / methenyltetrahydrofolate cyclohydrolase / formyltetrahydrofolate synthetase: MTHFD1; methylenetetrahydrofolate dehydrogenase(NAD+) / 5,10-methenyltetrahydrofolate cyclohydrolase: MTHFD2L, MTHFD2.
4) 10-Formyltetrahydrofolate <=> Tetrahydrofolate. Tetrahydrofolate + Formate + ATP <=> ADP + Orthophosphate + 10-Formyltetrahydrofolate (R00943, EC 6.3.4.3). Catalysed by methylenetetrahydrofolate dehydrogenase (NADP+) / methenyltetrahydrofolate cyclohydrolase / formyltetrahydrofolate synthetase: MTHFD1; monofunctional C1-tetrahydrofolate synthase, mitochondrial: MTHFD1L (103241030).

Further reactions
* 5-Methyltetrahydrofolate <=> Tetrahydrofolate. 5-Methyltetrahydrofolate + L-Homocysteine <=> Tetrahydrofolate + L-Methionine (R00946, EC 2.1.1.13). Catalysed by 5-methyltetrahydrofolate--homocysteine methyltransferase: MTR (103230818).
* Tetrahydrofolate <=> 5,10-Methylenetetrahydrofolate. [Protein]-S8-aminomethyldihydrolipoyllysine + Tetrahydrofolate <=> Dihydrolipoylprotein + 5,10-Methylenetetrahydrofolate + Ammonia (R04125, EC 2.1.2.10). Catalysed by glycine cleavage system T protein (aminomethyltransferase): AMT (103227630).
* 5,10-Methylenetetrahydrofolate => 5-Methyltetrahydrofolate. 5-Methyltetrahydrofolate + NADP+ <=> 5,10-Methylenetetrahydrofolate + NADPH + H+ (R01224, EC 1.5.1.53). Catalysed by methylenetetrahydrofolate reductase (NADPH): MTHFR (103225598).
* 5,10-Methylenetetrahydrofolate <=> Dihydrofolate. dUMP + 5,10-Methylenetetrahydrofolate <=> Dihydrofolate + dTMP (R02101, EC 2.1.1.45). Catalysed by thymidylate synthase: TYMS (103222680).
* Dihydrofolate <=> Tetrahydrofolate. Tetrahydrofolate + NAD+ <=> Dihydrofolate + NADH + H+ (R00936, EC 1.5.1.3). Catalysed by dihydrofolate reductase: DHFR (103223875), 103222328, DHFR2 (103228689).
* Dihydrofolate <=> Tetrahydrofolate. Tetrahydrofolate + NADP+ <=> Dihydrofolate + NADPH + H+ (R00939, EC 1.5.1.3). Catalysed by dihydrofolate reductase: DHFR, 103222328, DHFR2.
* 5,10-Methenyltetrahydrofolate => Folinic acid. Folinic acid <=> 5,10-Methenyltetrahydrofolate + H2O (R02300, EC 2.1.2.10). Catalysed by glycine cleavage system T protein (aminomethyltransferase): AMT.
* Folinic acid => 5,10-Methenyltetrahydrofolate. ATP + Folinic acid + H+ <=> ADP + Orthophosphate + 5,10-Methenyltetrahydrofolate (R02301, EC 6.3.3.2). Catalysed by 5-formyltetrahydrofolate cyclo-ligase: MTHFS (103245228).
* 5,10-Methenyltetrahydrofolate <=> 5-Formiminotetrahydrofolate. 5-Formiminotetrahydrofolate + H+ <=> 5,10-Methenyltetrahydrofolate + Ammonia (R02302, EC 4.3.1.4). Catalysed by glutamate formiminotransferase / formiminotetrahydrofolate cyclodeaminase: FTCD (103220313).
* 5-Formiminotetrahydrofolate <=> Tetrahydrofolate. 5-Formiminotetrahydrofolate + L-Glutamate <=> Tetrahydrofolate + N-Formimino-L-glutamate (R02287, EC 2.1.2.5). Catalysed by glutamate formiminotransferase / formiminotetrahydrofolate cyclodeaminase: FTCD.
* 5,10-Methenyltetrahydrofolate => Tetrahydrofolate. 5'-Phosphoribosylglycinamide + 5,10-Methenyltetrahydrofolate + H2O <=> 5'-Phosphoribosyl-N-formylglycinamide + Tetrahydrofolate (R04326, EC 2.1.2.2). Catalysed by phosphoribosylamine--glycine ligase / phosphoribosylglycinamide formyltransferase / phosphoribosylformylglycinamidine cyclo-ligase: GART (103216649).
* Folinic acid => Tetrahydrofolate. Folinic acid + L-Glutamate <=> Tetrahydrofolate + N-Formyl-L-glutamate (R03189, EC 2.1.2.5). Catalysed by glutamate formiminotransferase / formiminotetrahydrofolate cyclodeaminase: FTCD.
* 10-Formyltetrahydrofolate => Tetrahydrofolate. 10-Formyltetrahydrofolate + NADP+ + H2O <=> Tetrahydrofolate + CO2 + NADPH + H+ (R00941, EC 1.5.1.6). Catalysed by formyltetrahydrofolate dehydrogenase: ALDH1L2 (103239007), ALDH1L1 (103228129).
* 10-Formyltetrahydrofolate => Tetrahydrofolate. L-Methionyl-tRNA + 10-Formyltetrahydrofolate <=> Tetrahydrofolate + N-Formylmethionyl-tRNA (R03940, EC 2.1.2.9). Catalysed by methionyl-tRNA formyltransferase: MTFMT (103245481).
* 10-Formyltetrahydrofolate <=> Tetrahydrofolate. 10-Formyltetrahydrofolate + 5'-Phosphoribosylglycinamide <=> Tetrahydrofolate + 5'-Phosphoribosyl-N-formylglycinamide (R04325, EC 2.1.2.2). Catalysed by phosphoribosylamine--glycine ligase / phosphoribosylglycinamide formyltransferase / phosphoribosylformylglycinamidine cyclo-ligase: GART.
* 10-Formyltetrahydrofolate <=> Tetrahydrofolate. 10-Formyltetrahydrofolate + 1-(5'-Phosphoribosyl)-5-amino-4-imidazolecarboxamide <=> Tetrahydrofolate + 1-(5'-Phosphoribosyl)-5-formamido-4-imidazolecarboxamide (R04560, EC 2.1.2.3). Catalysed by phosphoribosylaminoimidazolecarboxamide formyltransferase / IMP cyclohydrolase: ATIC (103217795).
* Folate => Tetrahydrofolate. Tetrahydrofolate + 2 NAD+ <=> Folate + 2 NADH + 2 H+ (R00937, EC 1.5.1.3). Catalysed by dihydrofolate reductase: DHFR, 103222328, DHFR2.
* Folate => Tetrahydrofolate. Tetrahydrofolate + 2 NADP+ <=> Folate + 2 NADPH + 2 H+ (R00940, EC 1.5.1.3). Catalysed by dihydrofolate reductase: DHFR, 103222328, DHFR2.
* Folate <=> Dihydrofolate. Dihydrofolate + NAD+ <=> Folate + NADH + H+ (R02235, EC 1.5.1.3). Catalysed by dihydrofolate reductase: DHFR, 103222328, DHFR2.
* Folate <=> Dihydrofolate. Dihydrofolate + NADP+ <=> Folate + NADPH + H+ (R02236, EC 1.5.1.3). Catalysed by dihydrofolate reductase: DHFR, 103222328, DHFR2.

Modules complete in this genome
* Methionine degradation (M00035)
* C1-unit interconversion, eukaryotes (M00141)
* Cysteine biosynthesis, homocysteine + serine => cysteine (M00338)
* Betaine biosynthesis, choline => betaine (M00555)
* Glycine cleavage system (M00621)
* Betaine metabolism, animals, betaine => glycine (M00974)
